# Protein modification > phosphorylation > TKL protein kinase superfamily > protein kinase (L-lectin)

Organism: Daucus carota
Source: MapMan bin assignment (PLAZA 5.0)

Genes assigned to this bin (22):
DCAR_001839, DCAR_001092, DCAR_025764, DCAR_003811, DCAR_003815, DCAR_015476, DCAR_021839, DCAR_017080, DCAR_001760, DCAR_009278, DCAR_001761, DCAR_028065, DCAR_024870, DCAR_003092, DCAR_010091, DCAR_003814, DCAR_013541, DCAR_013237, DCAR_014128, DCAR_001803, DCAR_021584, DCAR_014973

Identifier: 18.4.1.19
Parent bin: Protein modification > phosphorylation > TKL protein kinase superfamily
